Pathway: RNA polymerase - Moniliophthora roreri
KEGG pathway mrr03020
Organism: Moniliophthora roreri (Eukaryotes > Fungi > Basidiomycetes > Agaricomycetes)
Projected from a reference pathway through KEGG orthologs, so not all of it need apply to this organism.
Class: Genetic Information Processing > Transcription

## Genes
- Moror_12702: dna-dependent rna polymerase ii second largest subunit [K03010; EC 2.7.7.6]
- Moror_13280: dna-directed rna polymerase ii subunit rpb1 [K03006; EC 2.7.7.6]
- Moror_6261: rna polymerase ii subunit 3 [K03011]
- Moror_10025: dna-directed rna polymerase ii [K03008]
- Moror_17240: dna-directed rna polymerase [K03012]
- Moror_12700: rna polymerase ii subunit rpb7 [K03015]
- Moror_10853: dna-directed rna polymerase ii subunit 9 [K03017]
- Moror_762: dna-directed rna polymerase iii subunit rpc2 [K03021; EC 2.7.7.6]
- Moror_10786: dna-directed rna polymerase iii largest subunit [K03018; EC 2.7.7.6]
- Moror_6993: putative rna polymerase i and iii shared subunit rpc19 [K03020]
- Moror_10137: dna-directed rna polymerases i and iii subunit rpac1 [K03027]
- Moror_2015: rna polymerase iii subunit rpc82 [K03023]
- Moror_6919: hypothetical protein [K03026]
- Moror_86: dna-directed rna polymerase iii subunit rpc5-like protein [K14721]
- Moror_17673: rna polymerase iii subunit rpc34 [K03025]
- Moror_4987: hypothetical protein [K03024]
- Moror_9963: polymerase III polypeptide H [K03022]
- Moror_13188: dna-directed rna polymerase iii subunit rpc9-like [K25304]
- Moror_7832: dna-directed rna polymerases iii kda polypeptide [K03019]
- Moror_12988: dna-directed rna polymerases iii kda polypeptide [K03019]
- Moror_13815: dna-directed rna polymerase i polypeptide 2 [K03002; EC 2.7.7.6]
- Moror_12652: dna-directed rna polymerase i kda polypeptide [K03000]
- Moror_14691: dna-directed rna polymerase i complex subunit rpa43 [K03004]
- Moror_6736: rpa49 subunit specific to nuclear rna polymerase i [K03005]
- Moror_4653: dna-directed rna polymerase i [K03013]
- Moror_398: dna-directed rna polymerases i [K03014]
- Moror_107: rna polymerase i [K03016]
- Moror_7593: dna-directed rna polymerases and iii subunit rpabc4-like [K03009]
- Moror_7782: dna-directed rna polymerase ii subunit l [K03007]
- Moror_13652: dna-directed rna polymerase ii kda polypeptide [K03007]
